Protein sumoylation in Saccharomycodes ludwigii

Class: Protein modification. Proteins placed by automatic annotation (unreviewed entries).

Other members. Genes: SCODWIG_01242 (A0A376B490), SCODWIG_03930 (A0A376BBU6)
